Acetyl-CoA biosynthesis in Duganella vulcania

Class: Metabolic intermediate biosynthesis. Proteins placed by automatic annotation (unreviewed entries).

Sub-pathway: acetyl-CoA from acetate
Step 1 of 2: acetate kinase (EC 2.7.2.1). Genes: ackA (GTP81_14980, A0A845HFH5)
  acetate + ATP = acetyl phosphate + ADP [RHEA:11352]
